# Amino acid metabolism > degradation > branched-chain amino acid > acyl-CoA dehydrogenase oxidation > electron transfer flavoprotein-ubiquinone oxidoreductase (ETF-QO)

Organism: Arabidopsis thaliana
Source: MapMan bin assignment (PLAZA 5.0)

Genes assigned to this bin (1):
- ETFQO (electron-transfer flavoprotein:ubiquinone oxidoreductase)

Identifier: 4.2.7.8.2
Parent bin: Amino acid metabolism > degradation > branched-chain amino acid > acyl-CoA dehydrogenase oxidation
